A KEGG organism pathway
Organism: Parabacteroides johnsonii (Prokaryotes > Bacteria > Bacteroidota > Parabacteroides)
Genes are placed on KEGG's reference pathway by orthology. The organism may not use every step.

Reactions
2-Carboxy-2,5-dihydro-5-oxofuran-2-acetate <=> 2-Oxo-2,3-dihydrofuran-5-acetate. 2-Carboxy-2,5-dihydro-5-oxofuran-2-acetate <=> 2-Oxo-2,3-dihydrofuran-5-acetate + CO2 (R03470, EC 4.1.1.44). Catalysed by 4-carboxymuconolactone decarboxylase: LK449_01780, LK449_06955, LK449_06990.
Glutaconyl-1-CoA => Crotonoyl-CoA. Glutaconyl-1-CoA <=> Crotonoyl-CoA + CO2 (R03028, EC 1.3.8.6, 7.2.4.5). Catalysed by carboxybiotin decarboxylase: LK449_10230, LK449_18140; glutaconyl-CoA/methylmalonyl-CoA decarboxylase subunit gamma: LK449_10225.

The pathway described above: Benzoate degradation - Parabacteroides johnsonii
KEGG pathway pjo00362
Class: Metabolism > Xenobiotics biodegradation and metabolism
